A KEGG organism pathway
Organism: Pseudomonas bubulae (Prokaryotes > Bacteria > other Gammaproteobacteria > Pseudomonas)
Derived from the reference map by orthology, which does not show that the pathway is active here.
Only part of this genome's gene assignments is listed here.

[Reactions]
  4-Methylcatechol => 3-Methyl-cis,cis-hexadienedioate. 4-Methylcatechol + Oxygen <=> 3-Methyl-cis,cis-hexadienedioate (R05299, EC 1.13.11.1). Catalysed by catechol 1,2-dioxygenase: catA (V6B39_17280).
  3-Methyl-cis,cis-hexadienedioate => 4-Methylmuconolactone. 4-Methylmuconolactone <=> 3-Methyl-cis,cis-hexadienedioate (R05300, EC 5.5.1.1). Catalysed by muconate cycloisomerase: V6B39_17290.
  3-Methyl-cis,cis-hexadienedioate <=> 3-Methylmuconolactone (R09229, EC 5.5.1.1). Catalysed by muconate cycloisomerase: V6B39_17290.

The pathway described above: Toluene degradation - Pseudomonas bubulae
KEGG pathway pbub00623
Class: Metabolism > Xenobiotics biodegradation and metabolism
